Target: Eln
Organism: Rattus norvegicus (translated from human by orthology)
Identifier: A0A0G2JST5

Regulation collected from pathway and interaction resources:
1. Fbln5 (Fibulin-5) activates Eln [IntAct, Lit-BM-17, SIGNOR; PMID 19570982, 18267938]
2. A0A8I5ZYG7 activates Eln [IntAct, Lit-BM-17, SIGNOR, Wang; PMID 19570982]
3. Signalling regulators without a cited paper, each activates Eln: A0A8I6AKB6, Il13, Tgfb1 [Wang]
4. Signalling regulators without a cited paper, each inhibits Eln: Fgf2 [Wang]
5. Jun (Transcription factor Jun) represses transcription of Eln [ExTRI, NTNU.Curated, RegNetwork, TRED, TRRUST, DoRothEA confidence A; PMID 10559225, 11557580, 11967999, 12135766, 1281483, 1637804]
6. Sp1 (Transcription factor Sp1) induces transcription of Eln [ENCODE-distal, ExTRI, NTNU.Curated; PMID 12055073, 21880723, 7896792]
7. Fosl1 (Fos-related antigen 1) represses transcription of Eln [ExTRI, GEREDB, NTNU.Curated, TFe, DoRothEA confidence A; PMID 10559225, 19682489]
8. A0A0G2JSI8 regulates transcription of Eln [HTRIdb; PMID 20610535]
9. Rela represses transcription of Eln [ExTRI, NTNU.Curated; PMID 12055073]
10. Binding partners, no direction known: A6HPX0 [HINT, HPRD, Lit-BM-17; PMID 10825173, 19570982]; A6IB94 [HPRD, SPIKE; PMID 10544250, 16713569]; A6K8V8 [HPRD, InnateDB; PMID 10471600, 10544250]; Fbln1 [HPRD, SPIKE; PMID 10544250, 16713569]; Lgals3 [HPRD, InnateDB; PMID 10536372]; Lox [HINT, HPRD, Lit-BM-17; PMID 12686141, 19570982, 6912069]; Nid2 [HPRD, InnateDB; PMID 10544250]